Pathway: Citrate cycle (TCA cycle) - Anaeromyxobacter dehalogenans 2CP-1
KEGG pathway acp00020
Organism: Anaeromyxobacter dehalogenans 2CP-1 (Prokaryotes > Bacteria > Myxococcota > Anaeromyxobacter)
Projected from a reference pathway through KEGG orthologs, so not all of it need apply to this organism.
Class: Metabolism > Carbohydrate metabolism

The citrate cycle (TCA cycle, Krebs cycle) is an important aerobic pathway for the final steps of the oxidation of carbohydrates and fatty acids. The cycle starts with acetyl-CoA, the activated form of acetate, derived from glycolysis and pyruvate oxidation for carbohydrates and from beta oxidation of fatty acids. The two-carbon acetyl group in acetyl-CoA is transferred to the four-carbon compound of oxaloacetate to form the six-carbon compound of citrate. In a series of reactions two carbons in citrate are oxidized to CO2 and the reaction pathway supplies NADH for use in the oxidative phosphorylation and other metabolic processes. The pathway also supplies important precursor metabolites including 2-oxoglutarate. At the end of the cycle the remaining four-carbon part is transformed back to oxaloacetate. According to the genome sequence data, many organisms seem to lack genes for the full cycle, but contain genes for specific segments.

[Citrate cycle (TCA cycle, Krebs cycle) (module M00009, complete in this genome)]
1) Acetyl-CoA + Oxaloacetate <=> Citrate. Citrate + CoA <=> Acetyl-CoA + H2O + Oxaloacetate (R00351, EC 2.3.3.1). Catalysed by citrate synthase: A2cp1_3811.
2) Citrate <=> Isocitrate. Citrate <=> cis-Aconitate + H2O (R01325, EC 4.2.1.3). Catalysed by aconitate hydratase: A2cp1_3806; aconitate hydratase 2 / 2-methylisocitrate dehydratase: A2cp1_1341. Then: Isocitrate <=> cis-Aconitate + H2O (R01900, EC 4.2.1.3). Catalysed by aconitate hydratase: A2cp1_3806; aconitate hydratase 2 / 2-methylisocitrate dehydratase: A2cp1_1341. Alternatively: Citrate <=> Isocitrate (R01324, EC 4.2.1.3). Catalysed by aconitate hydratase: A2cp1_3806; aconitate hydratase 2 / 2-methylisocitrate dehydratase: A2cp1_1341.
3) Isocitrate => 2-Oxoglutarate. Isocitrate + NADP+ <=> Oxalosuccinate + NADPH + H+ (R01899, EC 1.1.1.42). Catalysed by isocitrate dehydrogenase: A2cp1_1721, A2cp1_2323. Then: Oxalosuccinate <=> 2-Oxoglutarate + CO2 (R00268, EC 1.1.1.42). Catalysed by isocitrate dehydrogenase: A2cp1_1721, A2cp1_2323. Alternatively: Isocitrate + NADP+ <=> 2-Oxoglutarate + CO2 + NADPH + H+ (R00267, EC 1.1.1.42). Catalysed by isocitrate dehydrogenase: A2cp1_1721, A2cp1_2323.
4) 2-Oxoglutarate + Enzyme N6-(lipoyl)lysine => [Dihydrolipoyllysine-residue succinyltransferase] S-succinyldihydrolipoyllysine. 2-Oxoglutarate + Thiamin diphosphate <=> 3-Carboxy-1-hydroxypropyl-ThPP + CO2 (R00621, EC 1.2.4.2). Catalysed by 2-oxoglutarate dehydrogenase E1 component: A2cp1_0833. Then: 3-Carboxy-1-hydroxypropyl-ThPP + Enzyme N6-(lipoyl)lysine <=> [Dihydrolipoyllysine-residue succinyltransferase] S-succinyldihydrolipoyllysine + Thiamin diphosphate (R03316, EC 1.2.4.2). Catalysed by 2-oxoglutarate dehydrogenase E1 component: A2cp1_0833. Alternatively: 2-Oxoglutarate + Enzyme N6-(lipoyl)lysine <=> [Dihydrolipoyllysine-residue succinyltransferase] S-succinyldihydrolipoyllysine + CO2 (R01700, EC 1.2.4.2). Catalysed by 2-oxoglutarate dehydrogenase E1 component: A2cp1_0833.
5) [Dihydrolipoyllysine-residue succinyltransferase] S-succinyldihydrolipoyllysine <=> Succinyl-CoA + Enzyme N6-(dihydrolipoyl)lysine. Succinyl-CoA + Enzyme N6-(dihydrolipoyl)lysine <=> CoA + [Dihydrolipoyllysine-residue succinyltransferase] S-succinyldihydrolipoyllysine (R02570, EC 2.3.1.61). Catalysed by 2-oxoglutarate dehydrogenase E2 component (dihydrolipoamide succinyltransferase): A2cp1_0834.
6) Enzyme N6-(dihydrolipoyl)lysine <=> Enzyme N6-(lipoyl)lysine. Enzyme N6-(dihydrolipoyl)lysine + NAD+ <=> Enzyme N6-(lipoyl)lysine + NADH + H+ (R07618, EC 1.8.1.4). Catalysed by dihydrolipoyl dehydrogenase: A2cp1_2108.
  Alternative to steps 4-5: 2-Oxoglutarate <=> Succinyl-CoA. 2 Reduced ferredoxin + Succinyl-CoA + CO2 + 2 H+ <=> 2 Oxidized ferredoxin + 2-Oxoglutarate + CoA (R01197, EC 1.2.7.11, 1.2.7.3). Catalysed by 2-oxoglutarate/2-oxoacid ferredoxin oxidoreductase subunit alpha: A2cp1_2001, A2cp1_2004, A2cp1_3213; 2-oxoglutarate/2-oxoacid ferredoxin oxidoreductase subunit beta: A2cp1_2002, A2cp1_2005, A2cp1_3212; 2-oxoglutarate ferredoxin oxidoreductase subunit delta: A2cp1_2003; 2-oxoglutarate ferredoxin oxidoreductase subunit gamma: A2cp1_2006.
7) Succinyl-CoA <=> Succinate. ATP + Succinate + CoA <=> ADP + Orthophosphate + Succinyl-CoA (R00405, EC 6.2.1.5). Catalysed by succinyl-CoA synthetase alpha subunit: A2cp1_2320; succinyl-CoA synthetase beta subunit: A2cp1_2321. Alternatively: Succinyl-CoA + Acetate <=> Acetyl-CoA + Succinate (R10343, EC 2.8.3.18). Catalysed by succinyl-CoA:acetate CoA-transferase: A2cp1_2668.
8) Succinate <=> Fumarate. Quinone + Succinate <=> Hydroquinone + Fumarate (R02164, EC 1.3.5.1). Catalysed by succinate dehydrogenase flavoprotein subunit: A2cp1_2818, A2cp1_3126; succinate dehydrogenase iron-sulfur subunit: A2cp1_2819, A2cp1_3125; succinate dehydrogenase cytochrome b subunit: A2cp1_2817, A2cp1_3127.
9) Fumarate <=> (S)-Malate. (S)-Malate <=> Fumarate + H2O (R01082, EC 4.2.1.2). Catalysed by fumarate hydratase, class I: A2cp1_1888; fumarate hydratase subunit beta: A2cp1_0286; fumarate hydratase, class II: A2cp1_1346.
10) (S)-Malate <=> Oxaloacetate. (S)-Malate + NAD+ <=> Oxaloacetate + NADH + H+ (R00342, EC 1.1.1.37). Catalysed by malate dehydrogenase: A2cp1_1722, A2cp1_2322.

[Pyruvate oxidation, pyruvate => acetyl-CoA (module M00307, complete in this genome)]
1) Pyruvate + Thiamin diphosphate => 2-(alpha-Hydroxyethyl)thiamine diphosphate. Pyruvate + Thiamin diphosphate <=> 2-(alpha-Hydroxyethyl)thiamine diphosphate + CO2 (R00014, EC 1.2.4.1). Catalysed by pyruvate dehydrogenase E1 component subunit alpha: A2cp1_1517, A2cp1_2103; pyruvate dehydrogenase E1 component subunit beta: A2cp1_2104; pyruvate dehydrogenase E1 component: A2cp1_1827.
2) 2-(alpha-Hydroxyethyl)thiamine diphosphate + Enzyme N6-(lipoyl)lysine <=> [Dihydrolipoyllysine-residue acetyltransferase] S-acetyldihydrolipoyllysine + Thiamin diphosphate (R03270, EC 1.2.4.1). Catalysed by pyruvate dehydrogenase E1 component subunit alpha: A2cp1_1517, A2cp1_2103; pyruvate dehydrogenase E1 component subunit beta: A2cp1_2104; pyruvate dehydrogenase E1 component: A2cp1_1827.
3) [Dihydrolipoyllysine-residue acetyltransferase] S-acetyldihydrolipoyllysine <=> Acetyl-CoA + Enzyme N6-(dihydrolipoyl)lysine. Acetyl-CoA + Enzyme N6-(dihydrolipoyl)lysine <=> CoA + [Dihydrolipoyllysine-residue acetyltransferase] S-acetyldihydrolipoyllysine (R02569, EC 2.3.1.12). Catalysed by pyruvate dehydrogenase E2 component (dihydrolipoyllysine-residue acetyltransferase): A2cp1_1826, A2cp1_2105.
  Alternative to steps 1-3: Pyruvate => Acetyl-CoA. Pyruvate + CoA + NAD+ <=> Acetyl-CoA + CO2 + NADH + H+ (R00209, EC 1.2.1.104). Catalysed by pyruvate dehydrogenase E1 component subunit alpha: A2cp1_1517, A2cp1_2103; pyruvate dehydrogenase E1 component subunit beta: A2cp1_2104; pyruvate dehydrogenase E1 component: A2cp1_1827; dihydrolipoyl dehydrogenase: A2cp1_2108; pyruvate dehydrogenase E2 component (dihydrolipoyllysine-residue acetyltransferase): A2cp1_1826, A2cp1_2105. Alternatively: 2 Reduced ferredoxin + Acetyl-CoA + CO2 + 2 H+ <=> 2 Oxidized ferredoxin + Pyruvate + CoA (R01196, EC 1.2.7.1, 1.2.7.11). Catalysed by 2-oxoglutarate/2-oxoacid ferredoxin oxidoreductase subunit alpha: A2cp1_2001, A2cp1_2004, A2cp1_3213; 2-oxoglutarate/2-oxoacid ferredoxin oxidoreductase subunit beta: A2cp1_2002, A2cp1_2005, A2cp1_3212; pyruvate-ferredoxin/flavodoxin oxidoreductase: A2cp1_0241. Alternatively: Pyruvate + CoA + Oxidized flavodoxin <=> Acetyl-CoA + CO2 + Reduced flavodoxin (R10866, EC 1.2.8.1). Catalysed by pyruvate-ferredoxin/flavodoxin oxidoreductase: A2cp1_0241.
4) Enzyme N6-(dihydrolipoyl)lysine <=> Enzyme N6-(lipoyl)lysine. Reaction R07618 (A2cp1_2108), as in step 6 of module M00009.

[Further reactions]
  Oxaloacetate => Phosphoenolpyruvate. GTP + Oxaloacetate <=> GDP + Phosphoenolpyruvate + CO2 (R00431, EC 4.1.1.32). Catalysed by phosphoenolpyruvate carboxykinase (GTP): A2cp1_3817.
  Oxaloacetate => Phosphoenolpyruvate. ITP + Oxaloacetate <=> IDP + Phosphoenolpyruvate + CO2 (R00726, EC 4.1.1.32). Catalysed by phosphoenolpyruvate carboxykinase (GTP): A2cp1_3817.
  Pyruvate => Oxaloacetate. ATP + Pyruvate + HCO3- <=> ADP + Orthophosphate + Oxaloacetate (R00344, EC 6.4.1.1). Catalysed by pyruvate carboxylase: A2cp1_3215.

[Compounds on the reference map, across all species]
Pyruvate; Acetyl-CoA; 2-Oxoglutarate; Oxaloacetate; Succinate; Thiamin diphosphate; Phosphoenolpyruvate; Succinyl-CoA; Fumarate; (S)-Malate; Citrate; Isocitrate; cis-Aconitate; 2-(alpha-Hydroxyethyl)thiamine diphosphate; Oxalosuccinate; 3-Carboxy-1-hydroxypropyl-ThPP; Enzyme N6-(lipoyl)lysine; Enzyme N6-(dihydrolipoyl)lysine; [Dihydrolipoyllysine-residue succinyltransferase] S-succinyldihydrolipoyllysine; [Dihydrolipoyllysine-residue acetyltransferase] S-acetyldihydrolipoyllysine

[Modules complete in this genome]
  Citrate cycle, first carbon oxidation, oxaloacetate => 2-oxoglutarate (M00010)
  Citrate cycle, second carbon oxidation, 2-oxoglutarate => oxaloacetate (M00011)
  Citrate cycle (TCA cycle, Krebs cycle) (M00009)
  Pyruvate oxidation, pyruvate => acetyl-CoA (M00307)

[Related pathways]
  Glycolysis / Gluconeogenesis; Ascorbate and aldarate metabolism; Fatty acid biosynthesis; Fatty acid degradation; Oxidative phosphorylation; Arginine biosynthesis; Alanine, aspartate and glutamate metabolism; Valine, leucine and isoleucine degradation; Tyrosine metabolism; D-Amino acid metabolism; Glyoxylate and dicarboxylate metabolism
